EMBL GEMs Enterovibrio coralii CAIM 912: genome-scale metabolic model of Enterovibrio coralii CAIM 912
Built automatically with CarveMe from the RefSeq genome (Machado et al. 2018, PMID 30192979).

The model has 1983 reactions, 1397 metabolites and 828 genes. Metabolites by compartment: cytosol 850, periplasm 308, extracellular space 239.
The model file names no subsystems; reactions are grouped by the subsystem or pathway that their identifiers have in BiGG, VMH, KEGG or MetaCyc, so a group may be only a fragment of its pathway.

Subsystems (reactions, genes):
- Exchange and demand reactions: 235, 0
- Glycerophospholipid metabolism: 197, 21
- Transport, Inner Membrane: 179, 103
- Transport, Outer Membrane Porin: 173, 13
- Cofactor and Prosthetic Group Biosynthesis: 148, 126
- Cell Envelope Biosynthesis: 109, 41
- Nucleotide Salvage Pathway: 105, 72
- Alternate Carbon Metabolism: 81, 73
- Transport: 75, 74
- Membrane Lipid Metabolism: 57, 27
- Lipopolysaccharide Biosynthesis / Recycling: 47, 23
- Inorganic Ion Transport and Metabolism: 40, 25
- Transport, Outer Membrane: 38, 22
- Transport, extracellular: 38, 24
- Murein Recycling: 29, 26
- Arginine and proline metabolism: 26, 24
- Purine and Pyrimidine Biosynthesis: 25, 21
- Oxidative Phosphorylation: 25, 22
- Valine, leucine, and isoleucine metabolism: 19, 14
- Tyrosine, Tryptophan, and Phenylalanine Metabolism: 19, 19
- Reactions with no subsystem: 16, 15
- Methionine Metabolism: 14, 14
- PHAs Metabolism: 14, 1
- Glycolysis / Gluconeogenesis: 14, 21
- Murein Biosynthesis: 13, 5
- Pentose phosphate pathway: 13, 12
- Threonine and Lysine Metabolism: 12, 12
- Cysteine Metabolism: 11, 23
- Glycine and Serine Metabolism: 11, 13
- Histidine metabolism: 11, 7
- Folate Metabolism: 11, 9
- Citric Acid Cycle: 10, 14
- Alanine and Aspartate Metabolism: 9, 13
- Carbohydrates and related molecules: 9, 5
- Nitrogen metabolism: 8, 9
- 4 hydroxyphenylacetate catabolism: 7, 3
- Pyruvate metabolism: 6, 11
- Methylglyoxal Metabolism: 6, 9
- Lysine metabolism: 6, 5
- Anaplerotic Reactions: 5, 6
- Aromatic Compounds Degradation, B Ketoadipate pathway: 4, 1
- Vitamins and Cofactor Biosynthesis: 4, 2
- Lysine biosynthesis: 4, 2
- Amino Acid Metabolism: 4, 4
- Glutamate metabolism: 4, 7
- NAD Metabolism: 4, 2
- Aromatic Acid Breakdown: 3, 10
- Butanoate metabolism: 3, 3
- Glycerolipid metabolism: 3, 4
- Sulfur metabolism: 3, 4
- Amino acids and related molecules: 3, 1
- Nucleotides: 3, 3
- Glyoxylate and dicarboxylate metabolism: 3, 3
- Glycine, serine, alanine, and threonine metabolism: 3, 3
- Glyoxylate Metabolism: 3, 3
- Tyrosine metabolism: 2, 1
- Fatty Acid Degradation: 2, 3
- TCA cycle: 2, 1
- Aromatic Compound degradation: 2, 1
- Fatty Acid Metabolism: 2, 1
- Riboflavin metabolism: 2, 2
- Fructose and mannose metabolism: 2, 1
- Central Metabolism: 2, 3
- Putative Transporters: 2, 2
- Biomass and maintenance functions: 2, 3
- Respiration: 2, 2
- Aminosugars metabolism: 1, 0
- Carbohydrate Metabolism: 1, 0
- Coenzymes and prosthetic groups: 1, 0
- Urea cycle/amino group metabolism: 1, 1
- ARG transport: 1, 1
- Glycine, serine and threonine metabolism: 1, 1
- Cellulose Metabolism: 1, 0
- Other Amino Acid Metabolism: 1, 2
- Pyrimidine metabolism: 1, 1
- Tetrahydrobiopterin: 1, 0
- Valine, leucine and isoleucine degradation: 1, 0
- Phosphate and sulfur: 1, 1
- Iron uptake and metabolism: 1, 2
- Membrane bioenergetics: 1, 1
- Calvin cycle/Pentose phosphate pathway: 1, 1
- Purine metabolism: 1, 1
- Glutathione metabolism: 1, 1
- Citrate cycle (TCA cycle): 1, 1
- Laminarine Metabolism: 1, 1
- Starch and sucrose metabolism: 1, 1
- Polyprenyl Metabolism: 1, 0
- Inositol phosphate metabolism: 1, 0
- Inositol Metabolism: 1, 1
- Propanoate metabolism: 1, 2
- Channel-type facilitator: 1, 0
- Other: 1, 0
- Nitrite metabolism: 1, 1
- Folate biosynthesis: 1, 0
- Homogentisate Pathway: 1, 1
- Alternate Carbon source: 1, 0
- Secondary transporters: 1, 1
- Alanine, aspartate and glutamate metabolism: 1, 1
- Oxidoreduction of electron transfer metabolites: 1, 1
- SUCC transport: 1, 1
- FUM transport: 1, 3
- Cofactor and Prosthetic Group Metabolism: 1, 3
- Thiamine metabolism: 1, 0
- Tryptophan metabolism: 1, 2
- Nucleotides and nucleic acids: 1, 2

Biomass reaction Biomass reaction: 0.000215957 10-Formyltetrahydrofolate + 0.497466 L-Alanine + 0.000215957 S-Adenosyl-L-methionine + 0.286451 L-Arginine + 0.233442 L-Asparagine + 0.233442 L-Aspartate + 52.4155 ATP + 0.00504062 Calcium + 0.00504062 Chloride + 0.000557809 Coenzyme A + 9.68419e-05 Co2+ + 0.129292 CTP + 0.000686609 Cu2+ + 0.0886878 L-Cysteine + 0.0253397 DATP + 0.0261638 DCTP + 0.0261638 DGTP + 0.0253397 DTTP + 0.000215957 Flavin adenine dinucleotide oxidized + 0.00650293 Fe2+ + 0.00756142 Fe3+ + 0.254849 L-Glutamine + 0.254849 L-Glutamate + 0.59329 Glycine + 0.208303 GTP + 47.0666 H2O + 0.0917461 L-Histidine + 0.281354 L-Isoleucine + 0.189029 Potassium + 0.436303 L-Leucine + 0.332324 L-Lysine + 0.148832 L-Methionine + 0.00840103 Magnesium + 0.000215957 5,10-Methylenetetrahydrofolate + 0.000669178 Mn2+ + 9.68419e-05 Menaquinol 8 + 0.00177318 Nicotinamide adenine dinucleotide + 0.000432883 Nicotinamide adenine dinucleotide phosphate + 0.179414 L-Phenylalanine + 0.214074 L-Proline + 0.000215957 Pyridoxal 5'-phosphate + 0.000215957 Riboflavin + 0.208977 L-Serine + 0.004201 Sulfate + 0.000215957 5,6,7,8-Tetrahydrofolate + 0.000215957 Thiamine diphosphate + 0.245675 L-Threonine + 0.0550478 L-Tryptophan + 0.133541 L-Tyrosine + 0.0968419 Undecaprenyl-diphospho-N-acetylmuramoyl-(N-acetylglucosamine)-L-ala-D-glu-meso-2,6-diaminopimeloyl-D-ala-D-ala + 0.139553 UTP + 0.409798 L-Valine + 0.000330231 Zinc => 52.2462 ADP + 52.2462 H+ + 52.242 Phosphate + 0.749462 Diphosphate